Organism: Micromonas commoda
Source: MapMan bin assignment (PLAZA 5.0)

Genes assigned to this bin (1):
- MCO07G713

MapMan bin: Protein modification > glycosylation > N-linked glycosylation > dolichol-phosphate-linked oligosaccharide precursor assembly > alpha-1,3-glucosyltransferase (ALG8)
Identifier: 18.1.1.4.10
Parent bin: Protein modification > glycosylation > N-linked glycosylation > dolichol-phosphate-linked oligosaccharide precursor assembly
